Fluorobenzoate degradation - Litorivicinus lipolyticus
KEGG pathway llp00364
Organism: Litorivicinus lipolyticus (Prokaryotes > Bacteria > other Gammaproteobacteria > Litorivicinus)
Projected from a reference pathway through KEGG orthologs, so not all of it need apply to this organism.
Class: Metabolism > Xenobiotics biodegradation and metabolism

Reactions:
- 5-Fluoromuconolactone => 2-Maleylacetate. 5-Fluoromuconolactone + H2O <=> 2-Maleylacetate + Hydrofluoric acid (R08120, EC 3.1.1.45). Catalysed by carboxymethylenebutenolidase: GH975_04775.
- 4-Fluoromuconolactone => 2-Maleylacetate. 4-Fluoromuconolactone + H2O <=> 2-Maleylacetate + Hydrofluoric acid (R08121, EC 3.1.1.45). Catalysed by carboxymethylenebutenolidase: GH975_04775.
